Pyrimidine biosynthesis in Gloeomargaritales cyanobacterium VI4D9

Genome GCA_022206215.1 (Cyanobacteriota); 9 of 10 orthologous groups present.

- PyrB, Asparta (COG0540; Hte carbamoyltransferase, catalytic subunit): LQF76_05005 (WAS06247.1, 325 aa)
- AllB, Dihydroorotase (COG0044; EC 3.5.2.3): LQF76_07845 (WAS03952.1, 428 aa), LQF76_12360 (WAS04796.1, 443 aa)
- PyrD, Dihydroorotate dehydrogenase (COG0167; EC 1.3.5.2): LQF76_14205 (WAS05146.1, 375 aa)
- PyrE, Orotate phosphoribosyltransferase (COG0461; EC 2.4.2.10): LQF76_08100 (WAS04002.1, 186 aa)
- PyrF, Orotidine-5'-phosphate decarboxylase (COG0284; EC 4.1.1.23): LQF76_01295 (WAS05553.1, 231 aa)
- Adk, Adenylate kinase (COG0563; EC 2.7.4.3): LQF76_03030 (WAS05883.1, 187 aa)
- PyrH, Uridylate kinase (COG0528; EC 2.7.4.22): LQF76_09745 (WAS04313.1, 240 aa)
- Ndk, Nucleoside diphosphate kinase (COG0105; EC 2.7.4.6): LQF76_11995 (WAS04729.1, 150 aa)
- PyrG, CTP synthase (UTP-ammonia lyase) (COG0504; EC 6.3.4.2): LQF76_06915 (WAS06605.1, 538 aa)
Not found in this genome: PyrC (COG0418)
